AGORA2 Paeniclostridium sordellii CBA7122: Fructose and mannose metabolism
Organism: Paeniclostridium sordellii CBA7122
5 reactions and 5 genes.
Reactions are grouped by the subsystem they have in other AGORA2 strains.

- D-Fructose 1-phosphate <=> Dihydroxyacetone phosphate + D-Glyceraldehyde in the cytoplasm. D-Fructose 1-Phosphate D-Glyceraldehyde-3-Phosphate-Lyase (EC 4.1.2.13), encoded by Paeniclostridium_sordellii_CBA7122__.RAST.CDS.3107.
- L-fucose <=> L-fuculose in the cytoplasm. L-fucose isomerase (EC 5.3.1.25), encoded by Paeniclostridium_sordellii_CBA7122__.RAST.CDS.1728.
- ATP + L-fuculose => ADP + L-Fuculose 1-phosphate + H+ in the cytoplasm. L-fuculokinase (EC 2.7.1.51), encoded by Paeniclostridium_sordellii_CBA7122__.RAST.CDS.1729.
- H2O + mannotriose (beta-1,4) <=> D-Galactose + Melibiose in the cytoplasm. Alpha-galactosidase (EC 3.2.1.22), encoded by Paeniclostridium_sordellii_CBA7122__.RAST.CDS.997.
- D-Mannose 1-phosphate <=> D-Mannose 6-phosphate in the cytoplasm. Phosphomannomutase (EC 5.4.2.8), encoded by Paeniclostridium_sordellii_CBA7122__.RAST.CDS.2972.

Genes: Paeniclostridium_sordellii_CBA7122__.RAST.CDS.3107, Paeniclostridium_sordellii_CBA7122__.RAST.CDS.1728, Paeniclostridium_sordellii_CBA7122__.RAST.CDS.1729, Paeniclostridium_sordellii_CBA7122__.RAST.CDS.997, Paeniclostridium_sordellii_CBA7122__.RAST.CDS.2972